N-acetylneuraminate degradation in Streptococcus equi subsp. equi 4047

Class: Amino-sugar metabolism. Proteins placed by automatic annotation (unreviewed entries).

Sub-pathway: D-fructose 6-phosphate from N-acetylneuraminate
Step 3 of 5: N-acylglucosamine-6-phosphate 2-epimerase (EC 5.1.3.9). Genes: nanE (SEQ_0315, C0M848)
  an N-acyl-D-glucosamine 6-phosphate = an N-acyl-D-mannosamine 6-phosphate [RHEA:23932]
